Organism: Veillonella rodentium. Proteins placed by automatic annotation (unreviewed entries).

Member. Genes: hypF (SAMEA44547418_00662, A0A239YSE6)
  C-terminal L-cysteinyl-[HypE protein] + carbamoyl phosphate + ATP + H2O = C-terminal S-carboxamide-L-cysteinyl-[HypE protein] + AMP + phosphate + diphosphate + H(+) [RHEA:55636]

Pathway: [NiFe] hydrogenase maturation (protein modification) in Veillonella rodentium.
